One subsystem of EMBL GEMs Roseovarius halotolerans CECT 8110, a genome-scale metabolic model of Roseovarius halotolerans CECT 8110: 3 reactions and 6 genes.
The model file names no subsystems; reactions are grouped by the subsystem or pathway that their identifiers have in BiGG, VMH, KEGG or MetaCyc, so a group may be only a fragment of its pathway.

1. Choline dehydrogenase, EC 1.1.1.1
   Choline + NAD+ → Betaine aldehyde + H+ + NADH  (cytosol)
   Genes: WP_085817328.1 or WP_085818399.1 or WP_085818780.1

2. D amino acid oxidase, EC 1.4.3.3
   D-Alanine + H2O + O2 → Hydrogen peroxide + Ammonium + Pyruvate  (cytosol)
   Genes: WP_085817807.1

3. G glutamyltransferase, EC 2.3.2.2
   L-Alanine + Reduced glutathione → Cys-Gly + 5 L Glutamyl L alanine  (cytosol)
   Genes: WP_085818374.1 and WP_085818795.1

Genes: WP_085817328.1, WP_085818399.1, WP_085818780.1, WP_085817807.1, WP_085818374.1, WP_085818795.1

Subsystem: Other Amino Acid Metabolism